# Eucgr.D02422 targets

Organism: Eucalyptus grandis
Source: PlantRegMap
Method: promoter scan with the factor's binding motif, no further support

Genes with the motif in their promoter (640):
Eucgr.A00079, Eucgr.A00332, Eucgr.A00345, Eucgr.A00373, Eucgr.A00503, Eucgr.A00608, Eucgr.A00628, Eucgr.A00686, Eucgr.A00740, Eucgr.A00778, Eucgr.A01002, Eucgr.A01019, Eucgr.A01065, Eucgr.A01067, Eucgr.A01095, Eucgr.A01128, Eucgr.A01143, Eucgr.A01168, Eucgr.A01204, Eucgr.A01244, Eucgr.A01262, Eucgr.A01371, Eucgr.A01406, Eucgr.A01413, Eucgr.A01471,
Eucgr.A01475, Eucgr.A01527, Eucgr.A01557, Eucgr.A01806, Eucgr.A01865, Eucgr.A01930, Eucgr.A01969, Eucgr.A01970, Eucgr.A02045, Eucgr.A02098, Eucgr.A02102, Eucgr.A02113, Eucgr.A02135, Eucgr.A02166, Eucgr.A02205, Eucgr.A02567, Eucgr.A02700, Eucgr.A02706, Eucgr.A02711, Eucgr.A02756, Eucgr.A02806, Eucgr.A02830, Eucgr.A02834, Eucgr.A02843, Eucgr.A02891,
Eucgr.B00102, Eucgr.B00140, Eucgr.B00158, Eucgr.B00174, Eucgr.B00176, Eucgr.B00331, Eucgr.B00358, Eucgr.B00394, Eucgr.B00416, Eucgr.B00420, Eucgr.B00447, Eucgr.B00462, Eucgr.B00553, Eucgr.B00575, Eucgr.B00617, Eucgr.B00619, Eucgr.B00620, Eucgr.B00621, Eucgr.B00649, Eucgr.B00651, Eucgr.B00698, Eucgr.B00721, Eucgr.B01031, Eucgr.B01067, Eucgr.B01096,
Eucgr.B01304, Eucgr.B01307, Eucgr.B01391, Eucgr.B01394, Eucgr.B01421, Eucgr.B01479, Eucgr.B01486, Eucgr.B01503, Eucgr.B01575, Eucgr.B01595, Eucgr.B01717, Eucgr.B01736, Eucgr.B01911, Eucgr.B01913, Eucgr.B01941, Eucgr.B01959, Eucgr.B02029, Eucgr.B02091, Eucgr.B02098, Eucgr.B02155, Eucgr.B02280, Eucgr.B02362, Eucgr.B02383, Eucgr.B02403, Eucgr.B02502,
Eucgr.B02509, Eucgr.B02534, Eucgr.B02537, Eucgr.B02541, Eucgr.B02568, Eucgr.B02608, Eucgr.B02733, Eucgr.B02760, Eucgr.B02764, Eucgr.B02861, Eucgr.B02887, Eucgr.B02893, Eucgr.B02915, Eucgr.B02925, Eucgr.B02953, Eucgr.B03018, Eucgr.B03165, Eucgr.B03302, Eucgr.B03414, Eucgr.B03429, Eucgr.B03534, Eucgr.B03590, Eucgr.B03764, Eucgr.B03774, Eucgr.B03821,
Eucgr.B03908, Eucgr.C00311, Eucgr.C00348, Eucgr.C00357, Eucgr.C00459, Eucgr.C00676, Eucgr.C01043, Eucgr.C01126, Eucgr.C01134, Eucgr.C01254, Eucgr.C01313, Eucgr.C01383, Eucgr.C01472, Eucgr.C01654, Eucgr.C01694, Eucgr.C01701, Eucgr.C01876, Eucgr.C01945, Eucgr.C01968, Eucgr.C02025, Eucgr.C02135, Eucgr.C02425, Eucgr.C02453, Eucgr.C02457, Eucgr.C02588,
Eucgr.C02666, Eucgr.C02668, Eucgr.C02674, Eucgr.C02754, Eucgr.C02804, Eucgr.C02997, Eucgr.C03004, Eucgr.C03009, Eucgr.C03070, Eucgr.C03418, Eucgr.C03726, Eucgr.C03943, Eucgr.C04062, Eucgr.C04173, Eucgr.C04236, Eucgr.C04265, Eucgr.D00136, Eucgr.D00185, Eucgr.D00194, Eucgr.D00281, Eucgr.D00314, Eucgr.D00705, Eucgr.D00706, Eucgr.D00804, Eucgr.D00808,
Eucgr.D00821, Eucgr.D00853, Eucgr.D00865, Eucgr.D00934, Eucgr.D00935, Eucgr.D01016, Eucgr.D01021, Eucgr.D01054, Eucgr.D01074, Eucgr.D01093, Eucgr.D01095, Eucgr.D01155, Eucgr.D01171, Eucgr.D01247, Eucgr.D01291, Eucgr.D01303, Eucgr.D01304, Eucgr.D01395, Eucgr.D01633, Eucgr.D01709, Eucgr.D01771, Eucgr.D01798, Eucgr.D01837, Eucgr.D01840, Eucgr.D01927,
Eucgr.D01983, Eucgr.D01990, Eucgr.D02141, Eucgr.D02186, Eucgr.D02214, Eucgr.D02292, Eucgr.D02303, Eucgr.D02331, Eucgr.D02334, Eucgr.D02383, Eucgr.D02391, Eucgr.D02396, Eucgr.D02430, Eucgr.D02502, Eucgr.D02589, Eucgr.D02602, Eucgr.D02606, Eucgr.D02616, Eucgr.D02651, Eucgr.E00065, Eucgr.E00109, Eucgr.E00135, Eucgr.E00144, Eucgr.E00368, Eucgr.E00456,
Eucgr.E00482, Eucgr.E00495, Eucgr.E00516, Eucgr.E00528, Eucgr.E00558, Eucgr.E00619, Eucgr.E00716, Eucgr.E00805, Eucgr.E00909, Eucgr.E01037, Eucgr.E01100, Eucgr.E01207, Eucgr.E01350, Eucgr.E01595, Eucgr.E01623, Eucgr.E01765, Eucgr.E02403, Eucgr.E02759, Eucgr.E02787, Eucgr.E03257, Eucgr.E03315, Eucgr.E03366, Eucgr.E03384, Eucgr.E03445, Eucgr.E03685,
Eucgr.E03901, Eucgr.E03948, Eucgr.E03951, Eucgr.E04076, Eucgr.F00104, Eucgr.F00193, Eucgr.F00221, Eucgr.F00228, Eucgr.F00373, Eucgr.F00400, Eucgr.F00407, Eucgr.F00412, Eucgr.F00436, Eucgr.F00461, Eucgr.F00579, Eucgr.F00600, Eucgr.F00646, Eucgr.F00752, Eucgr.F00759, Eucgr.F00808, Eucgr.F00951, Eucgr.F01119, Eucgr.F01161, Eucgr.F01243, Eucgr.F01251,
Eucgr.F01316, Eucgr.F01368, Eucgr.F01611, Eucgr.F01612, Eucgr.F01726, Eucgr.F01754, Eucgr.F01857, Eucgr.F01950, Eucgr.F01952, Eucgr.F02046, Eucgr.F02054, Eucgr.F02124, Eucgr.F02303, Eucgr.F02310, Eucgr.F02334, Eucgr.F02502, Eucgr.F02520, Eucgr.F02722, Eucgr.F02840, Eucgr.F02902, Eucgr.F02906, Eucgr.F02945, Eucgr.F02986, Eucgr.F03100, Eucgr.F03134,
Eucgr.F03185, Eucgr.F03197, Eucgr.F03211, Eucgr.F03216, Eucgr.F03293, Eucgr.F03296, Eucgr.F03302, Eucgr.F03427, Eucgr.F03458, Eucgr.F03541, Eucgr.F03542, Eucgr.F03579, Eucgr.F03644, Eucgr.F03658, Eucgr.F03703, Eucgr.F03743, Eucgr.F03758, Eucgr.F03784, Eucgr.F03788, Eucgr.F03791, Eucgr.F03815, Eucgr.F03880, Eucgr.F03944, Eucgr.F03990, Eucgr.F04031,
Eucgr.F04345, Eucgr.F04402, Eucgr.G00080, Eucgr.G00113, Eucgr.G00114, Eucgr.G00373, Eucgr.G00474, Eucgr.G00513, Eucgr.G00514, Eucgr.G00537, Eucgr.G00619, Eucgr.G00688, Eucgr.G01119, Eucgr.G01121, Eucgr.G01271, Eucgr.G01356, Eucgr.G01462, Eucgr.G01582, Eucgr.G01689, Eucgr.G01735, Eucgr.G02080, Eucgr.G02260, Eucgr.G02307, Eucgr.G02322, Eucgr.G02332,
Eucgr.G02389, Eucgr.G02390, Eucgr.G02425, Eucgr.G02444, Eucgr.G02560, Eucgr.G02575, Eucgr.G02582, Eucgr.G02583, Eucgr.G02763, Eucgr.G02774, Eucgr.G02837, Eucgr.G02885, Eucgr.G02890, Eucgr.G02891, Eucgr.G02959, Eucgr.G02989, Eucgr.G03002, Eucgr.G03056, Eucgr.G03077, Eucgr.G03212, Eucgr.G03222, Eucgr.G03246, Eucgr.G03284, Eucgr.G03296, Eucgr.G03388,
Eucgr.H00039, Eucgr.H00053, Eucgr.H00057, Eucgr.H00133, Eucgr.H00257, Eucgr.H00286, Eucgr.H00297, Eucgr.H00434, Eucgr.H00460, Eucgr.H00585, Eucgr.H00670, Eucgr.H00688, Eucgr.H00731, Eucgr.H00754, Eucgr.H00812, Eucgr.H00927, Eucgr.H00959, Eucgr.H00985, Eucgr.H00990, Eucgr.H01058, Eucgr.H01076, Eucgr.H01083, Eucgr.H01256, Eucgr.H01260, Eucgr.H01368,
Eucgr.H01398, Eucgr.H01478, Eucgr.H01611, Eucgr.H01620, Eucgr.H01659, Eucgr.H01753, Eucgr.H01781, Eucgr.H01798, Eucgr.H02297, Eucgr.H02553, Eucgr.H02623, Eucgr.H02898, Eucgr.H03059, Eucgr.H03357, Eucgr.H03362, Eucgr.H03371, Eucgr.H03385, Eucgr.H03482, Eucgr.H03650, Eucgr.H03821, Eucgr.H03970, Eucgr.H04001, Eucgr.H04056, Eucgr.H04240, Eucgr.H04242,
Eucgr.H04249, Eucgr.H04256, Eucgr.H04285, Eucgr.H04329, Eucgr.H04433, Eucgr.H04616, Eucgr.H04653, Eucgr.H04660, Eucgr.H04745, Eucgr.H04759, Eucgr.H04933, Eucgr.H04958, Eucgr.H05063, Eucgr.I00009, Eucgr.I00061, Eucgr.I00088, Eucgr.I00298, Eucgr.I00334, Eucgr.I00335, Eucgr.I00339, Eucgr.I00349, Eucgr.I00423, Eucgr.I00454, Eucgr.I00540, Eucgr.I00707,
Eucgr.I00731, Eucgr.I00789, Eucgr.I00817, Eucgr.I00924, Eucgr.I01084, Eucgr.I01090, Eucgr.I01122, Eucgr.I01154, Eucgr.I01240, Eucgr.I01264, Eucgr.I01337, Eucgr.I01353, Eucgr.I01379, Eucgr.I01403, Eucgr.I01409, Eucgr.I01537, Eucgr.I01557, Eucgr.I01561, Eucgr.I01605, Eucgr.I01611, Eucgr.I01653, Eucgr.I01669, Eucgr.I01670, Eucgr.I01762, Eucgr.I02009,
Eucgr.I02310, Eucgr.I02351, Eucgr.I02516, Eucgr.I02592, Eucgr.I02610, Eucgr.I02661, Eucgr.I02667, Eucgr.I02671, Eucgr.I02729, Eucgr.I02730, Eucgr.I02740, Eucgr.I02748, Eucgr.J00012, Eucgr.J00051, Eucgr.J00056, Eucgr.J00068, Eucgr.J00083, Eucgr.J00085, Eucgr.J00164, Eucgr.J00193, Eucgr.J00271, Eucgr.J00281, Eucgr.J00343, Eucgr.J00389, Eucgr.J00445,
Eucgr.J00460, Eucgr.J00738, Eucgr.J00767, Eucgr.J00782, Eucgr.J00863, Eucgr.J00890, Eucgr.J00943, Eucgr.J00957, Eucgr.J01001, Eucgr.J01124, Eucgr.J01184, Eucgr.J01191, Eucgr.J01288, Eucgr.J01364, Eucgr.J01456, Eucgr.J01457, Eucgr.J01483, Eucgr.J01506, Eucgr.J01509, Eucgr.J01534, Eucgr.J01624, Eucgr.J01703, Eucgr.J01752, Eucgr.J01777, Eucgr.J01892,
Eucgr.J01944, Eucgr.J01955, Eucgr.J02214, Eucgr.J02225, Eucgr.J02305, Eucgr.J02316, Eucgr.J02332, Eucgr.J02473, Eucgr.J02534, Eucgr.J02540, Eucgr.J02614, Eucgr.J02821, Eucgr.J02883, Eucgr.J02901, Eucgr.J03025, Eucgr.J03035, Eucgr.J03089, Eucgr.K00059, Eucgr.K00103, Eucgr.K00106, Eucgr.K00145, Eucgr.K00202, Eucgr.K00221, Eucgr.K00238, Eucgr.K00319,
Eucgr.K00320, Eucgr.K00333, Eucgr.K00408, Eucgr.K00427, Eucgr.K00574, Eucgr.K00709, Eucgr.K00711, Eucgr.K00758, Eucgr.K00799, Eucgr.K00935, Eucgr.K00979, Eucgr.K01010, Eucgr.K01035, Eucgr.K01048, Eucgr.K01107, Eucgr.K01116, Eucgr.K01118, Eucgr.K01127, Eucgr.K01164, Eucgr.K01372, Eucgr.K01494, Eucgr.K01502, Eucgr.K01544, Eucgr.K01586, Eucgr.K01639,
Eucgr.K01818, Eucgr.K01821, Eucgr.K01823, Eucgr.K01824, Eucgr.K01827, Eucgr.K01834, Eucgr.K02028, Eucgr.K02126, Eucgr.K02208, Eucgr.K02612, Eucgr.K02710, Eucgr.K02714, Eucgr.K02727, Eucgr.K02800, Eucgr.K02879, Eucgr.K02881, Eucgr.K02887, Eucgr.K02895, Eucgr.K02906, Eucgr.K02983, Eucgr.K03002, Eucgr.K03062, Eucgr.K03077, Eucgr.K03113, Eucgr.K03169,
Eucgr.K03172, Eucgr.K03182, Eucgr.K03209, Eucgr.K03274, Eucgr.K03314, Eucgr.K03323, Eucgr.K03477, Eucgr.K03519, Eucgr.K03541, Eucgr.K03567, Eucgr.K03570, Eucgr.L00079, Eucgr.L00123, Eucgr.L00133, Eucgr.L00134, Eucgr.L00139, Eucgr.L00144, Eucgr.L00355, Eucgr.L00421, Eucgr.L00542, Eucgr.L00780, Eucgr.L00810, Eucgr.L00935, Eucgr.L01191, Eucgr.L01331,
Eucgr.L01377, Eucgr.L01678, Eucgr.L01813, Eucgr.L01909, Eucgr.L02411, Eucgr.L02491, Eucgr.L02760, Eucgr.L02768, Eucgr.L02926, Eucgr.L03037, Eucgr.L03270, Eucgr.L03298, Eucgr.L03307, Eucgr.L03392, Eucgr.L03551
